EMBL GEMs Mycobacterium xenopi DSM 43995: Glutamate metabolism
Organism: Mycobacterium xenopi DSM 43995
3 reactions and 4 genes.
The model file names no subsystems; reactions are grouped by the subsystem or pathway that their identifiers have in BiGG, VMH, KEGG or MetaCyc, so a group may be only a fragment of its pathway.

- L-Glutamate + H+ → 4-Aminobutanoate + CO2 in the cytosol. Glutamate Decarboxylase (EC 4.1.1.15), encoded by WP_085197117.1.
- L-Glutamate + H2O + NAD+ → 2-Oxoglutarate + H+ + NADH + Ammonium in the cytosol. Glutamate dehydrogenase  NAD (EC 1.4.1.4), encoded by WP_085193560.1.
- 2-Oxoglutarate + L-Glutamine + H+ + NADPH → 2 L-Glutamate + NADP+ in the cytosol. Glutamate synthase (NADPH) (EC 1.4.1.13), encoded by WP_085197943.1 and WP_085197946.1.

Genes: WP_085197117.1, WP_085193560.1, WP_085197943.1, WP_085197946.1